Regulon: Pavir.9KG090800 targets (part 1 of 3)
Species: Panicum virgatum
Database: PlantRegMap

Genes with the motif in their promoter (4324):
Pavir.1KG002500, Pavir.1KG004000, Pavir.1KG004400, Pavir.1KG006000, Pavir.1KG006100, Pavir.1KG006700, Pavir.1KG010400, Pavir.1KG011700, Pavir.1KG014400, Pavir.1KG014900, Pavir.1KG016800, Pavir.1KG020400, Pavir.1KG020600, Pavir.1KG021100, Pavir.1KG021500, Pavir.1KG023700, Pavir.1KG024100, Pavir.1KG026200, Pavir.1KG027100, Pavir.1KG027200, Pavir.1KG029900, Pavir.1KG040500, Pavir.1KG045000, Pavir.1KG047300, Pavir.1KG048900,
Pavir.1KG050000, Pavir.1KG053700, Pavir.1KG055900, Pavir.1KG058300, Pavir.1KG060400, Pavir.1KG073200, Pavir.1KG074300, Pavir.1KG075100, Pavir.1KG077800, Pavir.1KG078000, Pavir.1KG080900, Pavir.1KG082700, Pavir.1KG083900, Pavir.1KG085300, Pavir.1KG088000, Pavir.1KG088400, Pavir.1KG089500, Pavir.1KG090000, Pavir.1KG093700, Pavir.1KG095900, Pavir.1KG096000, Pavir.1KG096100, Pavir.1KG097700, Pavir.1KG097900, Pavir.1KG098200,
Pavir.1KG101200, Pavir.1KG108500, Pavir.1KG109500, Pavir.1KG111300, Pavir.1KG114300, Pavir.1KG115000, Pavir.1KG116900, Pavir.1KG117400, Pavir.1KG120700, Pavir.1KG120800, Pavir.1KG122900, Pavir.1KG127800, Pavir.1KG128300, Pavir.1KG133500, Pavir.1KG134300, Pavir.1KG137400, Pavir.1KG139600, Pavir.1KG140000, Pavir.1KG140200, Pavir.1KG140600, Pavir.1KG140800, Pavir.1KG141800, Pavir.1KG146700, Pavir.1KG147200, Pavir.1KG155000,
Pavir.1KG156600, Pavir.1KG157000, Pavir.1KG162900, Pavir.1KG164000, Pavir.1KG170200, Pavir.1KG170300, Pavir.1KG176300, Pavir.1KG184100, Pavir.1KG185000, Pavir.1KG186800, Pavir.1KG186900, Pavir.1KG187200, Pavir.1KG187300, Pavir.1KG187600, Pavir.1KG188200, Pavir.1KG189500, Pavir.1KG190100, Pavir.1KG191700, Pavir.1KG194200, Pavir.1KG196600, Pavir.1KG198700, Pavir.1KG200500, Pavir.1KG204700, Pavir.1KG204800, Pavir.1KG205600,
Pavir.1KG205800, Pavir.1KG206500, Pavir.1KG207700, Pavir.1KG209200, Pavir.1KG212100, Pavir.1KG212800, Pavir.1KG216000, Pavir.1KG217000, Pavir.1KG217600, Pavir.1KG220700, Pavir.1KG222200, Pavir.1KG229700, Pavir.1KG235100, Pavir.1KG237500, Pavir.1KG238000, Pavir.1KG240800, Pavir.1KG246400, Pavir.1KG248500, Pavir.1KG249100, Pavir.1KG250300, Pavir.1KG250900, Pavir.1KG252500, Pavir.1KG257300, Pavir.1KG257400, Pavir.1KG260500,
Pavir.1KG262100, Pavir.1KG262300, Pavir.1KG263800, Pavir.1KG264500, Pavir.1KG264900, Pavir.1KG267400, Pavir.1KG270300, Pavir.1KG270900, Pavir.1KG271500, Pavir.1KG271900, Pavir.1KG273000, Pavir.1KG276900, Pavir.1KG277600, Pavir.1KG277900, Pavir.1KG278700, Pavir.1KG279500, Pavir.1KG280300, Pavir.1KG282000, Pavir.1KG282600, Pavir.1KG282700, Pavir.1KG288800, Pavir.1KG289000, Pavir.1KG293700, Pavir.1KG294100, Pavir.1KG294400,
Pavir.1KG294800, Pavir.1KG298900, Pavir.1KG299500, Pavir.1KG302000, Pavir.1KG306200, Pavir.1KG307900, Pavir.1KG314400, Pavir.1KG315300, Pavir.1KG315600, Pavir.1KG322700, Pavir.1KG323500, Pavir.1KG324700, Pavir.1KG327000, Pavir.1KG333100, Pavir.1KG335200, Pavir.1KG336700, Pavir.1KG340300, Pavir.1KG340900, Pavir.1KG345700, Pavir.1KG349800, Pavir.1KG350800, Pavir.1KG352800, Pavir.1KG353500, Pavir.1KG357700, Pavir.1KG359100,
Pavir.1KG361800, Pavir.1KG368600, Pavir.1KG368700, Pavir.1KG369500, Pavir.1KG375800, Pavir.1KG377400, Pavir.1KG379000, Pavir.1KG382600, Pavir.1KG383900, Pavir.1KG385200, Pavir.1KG385300, Pavir.1KG385600, Pavir.1KG385700, Pavir.1KG386600, Pavir.1KG386800, Pavir.1KG387300, Pavir.1KG389700, Pavir.1KG391400, Pavir.1KG391900, Pavir.1KG392900, Pavir.1KG393300, Pavir.1KG394300, Pavir.1KG398300, Pavir.1KG401100, Pavir.1KG402600,
Pavir.1KG403000, Pavir.1KG405000, Pavir.1KG405100, Pavir.1KG405200, Pavir.1KG405600, Pavir.1KG405700, Pavir.1KG423600, Pavir.1KG426100, Pavir.1KG428300, Pavir.1KG434200, Pavir.1KG440400, Pavir.1KG450400, Pavir.1KG451200, Pavir.1KG451600, Pavir.1KG454400, Pavir.1KG454500, Pavir.1KG462400, Pavir.1KG464100, Pavir.1KG469200, Pavir.1KG469600, Pavir.1KG470700, Pavir.1KG473100, Pavir.1KG473400, Pavir.1KG478100, Pavir.1KG480700,
Pavir.1KG482400, Pavir.1KG485300, Pavir.1KG485600, Pavir.1KG486400, Pavir.1KG490700, Pavir.1KG490800, Pavir.1KG494900, Pavir.1KG498100, Pavir.1KG501600, Pavir.1KG502600, Pavir.1KG504600, Pavir.1KG505000, Pavir.1KG506300, Pavir.1KG506500, Pavir.1KG506600, Pavir.1KG508100, Pavir.1KG508800, Pavir.1KG514700, Pavir.1KG515200, Pavir.1KG518500, Pavir.1KG520600, Pavir.1KG523900, Pavir.1KG524100, Pavir.1KG530400, Pavir.1KG533100,
Pavir.1KG533200, Pavir.1KG535600, Pavir.1KG535700, Pavir.1KG536900, Pavir.1KG539400, Pavir.1KG546000, Pavir.1KG548300, Pavir.1KG549000, Pavir.1KG549600, Pavir.1KG549800, Pavir.1KG550300, Pavir.1KG550400, Pavir.1KG551500, Pavir.1KG553000, Pavir.1KG556500, Pavir.1KG558000, Pavir.1KG558600, Pavir.1NG003900, Pavir.1NG005200, Pavir.1NG010200, Pavir.1NG010800, Pavir.1NG013300, Pavir.1NG013500, Pavir.1NG014600, Pavir.1NG018700,
Pavir.1NG019300, Pavir.1NG019900, Pavir.1NG023300, Pavir.1NG023900, Pavir.1NG026400, Pavir.1NG028500, Pavir.1NG028600, Pavir.1NG029700, Pavir.1NG033000, Pavir.1NG035800, Pavir.1NG041900, Pavir.1NG043400, Pavir.1NG044000, Pavir.1NG046800, Pavir.1NG047200, Pavir.1NG048000, Pavir.1NG048600, Pavir.1NG056100, Pavir.1NG057200, Pavir.1NG060300, Pavir.1NG062100, Pavir.1NG062200, Pavir.1NG064000, Pavir.1NG064100, Pavir.1NG064400,
Pavir.1NG067000, Pavir.1NG068000, Pavir.1NG070900, Pavir.1NG078500, Pavir.1NG081300, Pavir.1NG081500, Pavir.1NG083500, Pavir.1NG084700, Pavir.1NG085000, Pavir.1NG090700, Pavir.1NG092200, Pavir.1NG094700, Pavir.1NG097700, Pavir.1NG100100, Pavir.1NG101100, Pavir.1NG101700, Pavir.1NG105100, Pavir.1NG107500, Pavir.1NG108200, Pavir.1NG113800, Pavir.1NG122500, Pavir.1NG124100, Pavir.1NG126500, Pavir.1NG128600, Pavir.1NG129300,
Pavir.1NG129500, Pavir.1NG131700, Pavir.1NG132000, Pavir.1NG137900, Pavir.1NG139900, Pavir.1NG140800, Pavir.1NG145500, Pavir.1NG146000, Pavir.1NG151900, Pavir.1NG152100, Pavir.1NG155700, Pavir.1NG162200, Pavir.1NG165400, Pavir.1NG165600, Pavir.1NG166900, Pavir.1NG168400, Pavir.1NG176100, Pavir.1NG180700, Pavir.1NG182600, Pavir.1NG182700, Pavir.1NG183000, Pavir.1NG185800, Pavir.1NG185900, Pavir.1NG186900, Pavir.1NG187300,
Pavir.1NG190200, Pavir.1NG191400, Pavir.1NG192000, Pavir.1NG193200, Pavir.1NG195600, Pavir.1NG196400, Pavir.1NG198200, Pavir.1NG201200, Pavir.1NG204000, Pavir.1NG206600, Pavir.1NG217500, Pavir.1NG219100, Pavir.1NG220200, Pavir.1NG222200, Pavir.1NG228300, Pavir.1NG230400, Pavir.1NG231800, Pavir.1NG232900, Pavir.1NG233100, Pavir.1NG238000, Pavir.1NG238400, Pavir.1NG238600, Pavir.1NG241100, Pavir.1NG243900, Pavir.1NG245000,
Pavir.1NG245100, Pavir.1NG248300, Pavir.1NG250700, Pavir.1NG253000, Pavir.1NG255200, Pavir.1NG255300, Pavir.1NG260000, Pavir.1NG262100, Pavir.1NG262600, Pavir.1NG279000, Pavir.1NG289500, Pavir.1NG290600, Pavir.1NG293600, Pavir.1NG299300, Pavir.1NG299400, Pavir.1NG303200, Pavir.1NG305500, Pavir.1NG308300, Pavir.1NG310600, Pavir.1NG314400, Pavir.1NG322100, Pavir.1NG323700, Pavir.1NG323900, Pavir.1NG324200, Pavir.1NG324700,
Pavir.1NG325600, Pavir.1NG327400, Pavir.1NG329000, Pavir.1NG332400, Pavir.1NG333400, Pavir.1NG333800, Pavir.1NG335400, Pavir.1NG338200, Pavir.1NG338900, Pavir.1NG339300, Pavir.1NG343300, Pavir.1NG348300, Pavir.1NG348800, Pavir.1NG349400, Pavir.1NG349700, Pavir.1NG353400, Pavir.1NG354000, Pavir.1NG355100, Pavir.1NG356100, Pavir.1NG360800, Pavir.1NG362400, Pavir.1NG367800, Pavir.1NG368100, Pavir.1NG373200, Pavir.1NG373900,
Pavir.1NG374700, Pavir.1NG380000, Pavir.1NG382400, Pavir.1NG388600, Pavir.1NG391300, Pavir.1NG393300, Pavir.1NG395500, Pavir.1NG399200, Pavir.1NG403600, Pavir.1NG403900, Pavir.1NG404300, Pavir.1NG414600, Pavir.1NG417600, Pavir.1NG418400, Pavir.1NG420200, Pavir.1NG424500, Pavir.1NG425200, Pavir.1NG426700, Pavir.1NG428400, Pavir.1NG429100, Pavir.1NG433000, Pavir.1NG433600, Pavir.1NG434000, Pavir.1NG434200, Pavir.1NG435300,
Pavir.1NG438000, Pavir.1NG438100, Pavir.1NG439500, Pavir.1NG442300, Pavir.1NG446900, Pavir.1NG449200, Pavir.1NG449800, Pavir.1NG450300, Pavir.1NG450400, Pavir.1NG451200, Pavir.1NG452700, Pavir.1NG453400, Pavir.1NG453900, Pavir.1NG458400, Pavir.1NG459600, Pavir.1NG460500, Pavir.1NG460700, Pavir.1NG462100, Pavir.1NG462600, Pavir.1NG462900, Pavir.1NG463400, Pavir.1NG464200, Pavir.1NG470200, Pavir.1NG472200, Pavir.1NG472300,
Pavir.1NG472600, Pavir.1NG473000, Pavir.1NG473600, Pavir.1NG484000, Pavir.1NG488000, Pavir.1NG488200, Pavir.1NG488600, Pavir.1NG490900, Pavir.1NG493000, Pavir.1NG498500, Pavir.1NG503300, Pavir.1NG505800, Pavir.1NG507000, Pavir.1NG509200, Pavir.1NG509800, Pavir.1NG512100, Pavir.1NG512700, Pavir.1NG512800, Pavir.1NG514600, Pavir.1NG515900, Pavir.1NG517000, Pavir.1NG519900, Pavir.1NG522100, Pavir.1NG524400, Pavir.1NG525100,
Pavir.1NG526300, Pavir.1NG537100, Pavir.1NG539200, Pavir.1NG543800, Pavir.1NG545200, Pavir.1NG546200, Pavir.1NG546900, Pavir.1NG549300, Pavir.1NG549400, Pavir.1NG552900, Pavir.1NG553600, Pavir.1NG555500, Pavir.1NG556200, Pavir.1NG557000, Pavir.1NG557200, Pavir.1NG559400, Pavir.1NG560100, Pavir.1NG562600, Pavir.1NG563300, Pavir.1NG565100, Pavir.1NG565400, Pavir.2KG000600, Pavir.2KG007000, Pavir.2KG009500, Pavir.2KG010900,
Pavir.2KG011600, Pavir.2KG013700, Pavir.2KG014400, Pavir.2KG015800, Pavir.2KG016800, Pavir.2KG016900, Pavir.2KG017500, Pavir.2KG018400, Pavir.2KG018800, Pavir.2KG021000, Pavir.2KG024900, Pavir.2KG028400, Pavir.2KG029400, Pavir.2KG033400, Pavir.2KG036500, Pavir.2KG036900, Pavir.2KG037000, Pavir.2KG038300, Pavir.2KG039400, Pavir.2KG041700, Pavir.2KG042500, Pavir.2KG043700, Pavir.2KG044800, Pavir.2KG048800, Pavir.2KG049400,
Pavir.2KG052800, Pavir.2KG056300, Pavir.2KG056800, Pavir.2KG058400, Pavir.2KG060500, Pavir.2KG065200, Pavir.2KG066400, Pavir.2KG068400, Pavir.2KG072100, Pavir.2KG073900, Pavir.2KG074600, Pavir.2KG074900, Pavir.2KG075200, Pavir.2KG075900, Pavir.2KG078300, Pavir.2KG081800, Pavir.2KG084000, Pavir.2KG089400, Pavir.2KG091100, Pavir.2KG092300, Pavir.2KG105400, Pavir.2KG107100, Pavir.2KG111300, Pavir.2KG117700, Pavir.2KG124900,
Pavir.2KG138800, Pavir.2KG142300, Pavir.2KG144600, Pavir.2KG145600, Pavir.2KG155600, Pavir.2KG163100, Pavir.2KG163600, Pavir.2KG164900, Pavir.2KG165100, Pavir.2KG165700, Pavir.2KG166100, Pavir.2KG168000, Pavir.2KG169800, Pavir.2KG173500, Pavir.2KG174200, Pavir.2KG176300, Pavir.2KG177400, Pavir.2KG177800, Pavir.2KG179900, Pavir.2KG182100, Pavir.2KG182500, Pavir.2KG189600, Pavir.2KG191400, Pavir.2KG191900, Pavir.2KG196200,
Pavir.2KG196500, Pavir.2KG196900, Pavir.2KG204200, Pavir.2KG204400, Pavir.2KG204600, Pavir.2KG205200, Pavir.2KG207200, Pavir.2KG207600, Pavir.2KG209500, Pavir.2KG210500, Pavir.2KG211000, Pavir.2KG215700, Pavir.2KG218500, Pavir.2KG219000, Pavir.2KG219400, Pavir.2KG220200, Pavir.2KG221400, Pavir.2KG222000, Pavir.2KG227600, Pavir.2KG227900, Pavir.2KG231500, Pavir.2KG232100, Pavir.2KG232900, Pavir.2KG234200, Pavir.2KG234400,
Pavir.2KG243200, Pavir.2KG246600, Pavir.2KG246700, Pavir.2KG247300, Pavir.2KG251100, Pavir.2KG259100, Pavir.2KG265100, Pavir.2KG266900, Pavir.2KG267200, Pavir.2KG269400, Pavir.2KG270000, Pavir.2KG271500, Pavir.2KG272400, Pavir.2KG274100, Pavir.2KG274600, Pavir.2KG281300, Pavir.2KG286700, Pavir.2KG287400, Pavir.2KG287500, Pavir.2KG292000, Pavir.2KG302800, Pavir.2KG306000, Pavir.2KG308700, Pavir.2KG311700, Pavir.2KG314200,
Pavir.2KG322400, Pavir.2KG328600, Pavir.2KG330300, Pavir.2KG332800, Pavir.2KG335300, Pavir.2KG335500, Pavir.2KG345700, Pavir.2KG346200, Pavir.2KG353700, Pavir.2KG353800, Pavir.2KG354700, Pavir.2KG355200, Pavir.2KG358000, Pavir.2KG359000, Pavir.2KG360100, Pavir.2KG360500, Pavir.2KG361100, Pavir.2KG361200, Pavir.2KG363900, Pavir.2KG365000, Pavir.2KG366200, Pavir.2KG367100, Pavir.2KG368600, Pavir.2KG373500, Pavir.2KG375400,
Pavir.2KG375500, Pavir.2KG377500, Pavir.2KG382500, Pavir.2KG384500, Pavir.2KG388500, Pavir.2KG389200, Pavir.2KG398000, Pavir.2KG398900, Pavir.2KG405800, Pavir.2KG406100, Pavir.2KG408000, Pavir.2KG410100, Pavir.2KG414400, Pavir.2KG414600, Pavir.2KG416200, Pavir.2KG420800, Pavir.2KG426000, Pavir.2KG427200, Pavir.2KG429100, Pavir.2KG430000, Pavir.2KG431600, Pavir.2KG434800, Pavir.2KG436500, Pavir.2KG440800, Pavir.2KG447000,
Pavir.2KG448000, Pavir.2KG448700, Pavir.2KG453100, Pavir.2KG456600, Pavir.2KG467900, Pavir.2KG468000, Pavir.2KG469700, Pavir.2KG472900, Pavir.2KG474200, Pavir.2KG474500, Pavir.2KG484200, Pavir.2KG484600, Pavir.2KG488200, Pavir.2KG489200, Pavir.2KG494500, Pavir.2KG497300, Pavir.2KG499800, Pavir.2KG503300, Pavir.2KG506300, Pavir.2KG508700, Pavir.2KG509700, Pavir.2KG510600, Pavir.2KG517600, Pavir.2KG519700, Pavir.2KG519800,
Pavir.2KG522000, Pavir.2KG523100, Pavir.2KG526100, Pavir.2KG526700, Pavir.2KG528000, Pavir.2KG536700, Pavir.2KG538300, Pavir.2KG544900, Pavir.2KG547300, Pavir.2KG547800, Pavir.2KG548500, Pavir.2KG552500, Pavir.2KG560900, Pavir.2KG565100, Pavir.2KG569500, Pavir.2KG571500, Pavir.2KG571800, Pavir.2KG575400, Pavir.2KG575700, Pavir.2KG576600, Pavir.2KG579000, Pavir.2KG579700, Pavir.2KG583400, Pavir.2KG583500, Pavir.2KG584100,
Pavir.2KG584300, Pavir.2KG586500, Pavir.2KG588400, Pavir.2KG590100, Pavir.2KG592600, Pavir.2KG593700, Pavir.2KG595400, Pavir.2KG596000, Pavir.2NG001900, Pavir.2NG017000, Pavir.2NG017100, Pavir.2NG019100, Pavir.2NG024000, Pavir.2NG024300, Pavir.2NG024700, Pavir.2NG024900, Pavir.2NG028000, Pavir.2NG030400, Pavir.2NG035300, Pavir.2NG035500, Pavir.2NG036500, Pavir.2NG037200, Pavir.2NG038800, Pavir.2NG040800, Pavir.2NG041800,
Pavir.2NG042700, Pavir.2NG043100, Pavir.2NG043200, Pavir.2NG043300, Pavir.2NG044600, Pavir.2NG045400, Pavir.2NG046800, Pavir.2NG048200, Pavir.2NG050300, Pavir.2NG052000, Pavir.2NG053100, Pavir.2NG053300, Pavir.2NG053500, Pavir.2NG056400, Pavir.2NG057400, Pavir.2NG062100, Pavir.2NG066100, Pavir.2NG066300, Pavir.2NG070200, Pavir.2NG075500, Pavir.2NG086200, Pavir.2NG086500, Pavir.2NG088400, Pavir.2NG093300, Pavir.2NG094600,
Pavir.2NG098500, Pavir.2NG102300, Pavir.2NG102800, Pavir.2NG106800, Pavir.2NG107500, Pavir.2NG108000, Pavir.2NG110300, Pavir.2NG111800, Pavir.2NG112300, Pavir.2NG113100, Pavir.2NG117300, Pavir.2NG119100, Pavir.2NG120900, Pavir.2NG123800, Pavir.2NG126300, Pavir.2NG126800, Pavir.2NG135300, Pavir.2NG135600, Pavir.2NG139000, Pavir.2NG139500, Pavir.2NG141400, Pavir.2NG144000, Pavir.2NG148400, Pavir.2NG149800, Pavir.2NG150900,
Pavir.2NG151700, Pavir.2NG153000, Pavir.2NG155800, Pavir.2NG157200, Pavir.2NG157800, Pavir.2NG163400, Pavir.2NG165800, Pavir.2NG167600, Pavir.2NG167800, Pavir.2NG168100, Pavir.2NG172900, Pavir.2NG175200, Pavir.2NG179000, Pavir.2NG179700, Pavir.2NG183600, Pavir.2NG184900, Pavir.2NG190300, Pavir.2NG192900, Pavir.2NG195100, Pavir.2NG196300, Pavir.2NG198300, Pavir.2NG204600, Pavir.2NG206600, Pavir.2NG207700, Pavir.2NG208200,
Pavir.2NG208400, Pavir.2NG210000, Pavir.2NG211300, Pavir.2NG211400, Pavir.2NG213100, Pavir.2NG214400, Pavir.2NG216200, Pavir.2NG220300, Pavir.2NG225500, Pavir.2NG226800, Pavir.2NG232100, Pavir.2NG233500, Pavir.2NG235000, Pavir.2NG236200, Pavir.2NG241500, Pavir.2NG242500, Pavir.2NG250400, Pavir.2NG250600, Pavir.2NG252200, Pavir.2NG253200, Pavir.2NG253400, Pavir.2NG254600, Pavir.2NG256300, Pavir.2NG261900, Pavir.2NG262600,
Pavir.2NG263100, Pavir.2NG268500, Pavir.2NG270100, Pavir.2NG271000, Pavir.2NG272900, Pavir.2NG274100, Pavir.2NG276800, Pavir.2NG279700, Pavir.2NG291800, Pavir.2NG294400, Pavir.2NG294500, Pavir.2NG294900, Pavir.2NG302700, Pavir.2NG307000, Pavir.2NG316300, Pavir.2NG317100, Pavir.2NG320900, Pavir.2NG327100, Pavir.2NG330200, Pavir.2NG331500, Pavir.2NG333900, Pavir.2NG339300, Pavir.2NG342300, Pavir.2NG344300, Pavir.2NG345000,
Pavir.2NG348600, Pavir.2NG352600, Pavir.2NG355700, Pavir.2NG357900, Pavir.2NG358000, Pavir.2NG358700, Pavir.2NG362600, Pavir.2NG363900, Pavir.2NG364900, Pavir.2NG367700, Pavir.2NG376900, Pavir.2NG377600, Pavir.2NG378200, Pavir.2NG379600, Pavir.2NG381700, Pavir.2NG382300, Pavir.2NG383400, Pavir.2NG388000, Pavir.2NG388600, Pavir.2NG390800, Pavir.2NG394800, Pavir.2NG395700, Pavir.2NG398100, Pavir.2NG400900, Pavir.2NG401000,
Pavir.2NG402800, Pavir.2NG403600, Pavir.2NG406300, Pavir.2NG406600, Pavir.2NG409100, Pavir.2NG412800, Pavir.2NG413900, Pavir.2NG416100, Pavir.2NG417400, Pavir.2NG421400, Pavir.2NG423500, Pavir.2NG427100, Pavir.2NG427300, Pavir.2NG430600, Pavir.2NG432300, Pavir.2NG433300, Pavir.2NG433600, Pavir.2NG435400, Pavir.2NG443100, Pavir.2NG444300, Pavir.2NG444900, Pavir.2NG448100, Pavir.2NG448700, Pavir.2NG451800, Pavir.2NG452100,
Pavir.2NG455200, Pavir.2NG458600, Pavir.2NG459700, Pavir.2NG468500, Pavir.2NG471000, Pavir.2NG477300, Pavir.2NG478900, Pavir.2NG481500, Pavir.2NG482800, Pavir.2NG483300, Pavir.2NG484600, Pavir.2NG484700, Pavir.2NG485100, Pavir.2NG487400, Pavir.2NG493200, Pavir.2NG494600, Pavir.2NG494900, Pavir.2NG496900, Pavir.2NG498200, Pavir.2NG500100, Pavir.2NG500200, Pavir.2NG502600, Pavir.2NG503600, Pavir.2NG504000, Pavir.2NG504100,
Pavir.2NG505700, Pavir.2NG505800, Pavir.2NG506500, Pavir.2NG509300, Pavir.2NG511400, Pavir.2NG513200, Pavir.2NG515200, Pavir.2NG518500, Pavir.2NG518600, Pavir.2NG518700, Pavir.2NG519400, Pavir.2NG522700, Pavir.2NG527000, Pavir.2NG528200, Pavir.2NG529500, Pavir.2NG534400, Pavir.2NG538700, Pavir.2NG540900, Pavir.2NG541100, Pavir.2NG543000, Pavir.2NG543100, Pavir.2NG546400, Pavir.2NG547100, Pavir.2NG552000, Pavir.2NG554800,
Pavir.2NG555800, Pavir.2NG558100, Pavir.2NG559500, Pavir.2NG560500, Pavir.2NG561100, Pavir.2NG562600, Pavir.2NG563900, Pavir.2NG564400, Pavir.2NG565700, Pavir.2NG566600, Pavir.2NG566800, Pavir.2NG567500, Pavir.2NG568800, Pavir.2NG573100, Pavir.2NG575500, Pavir.2NG577000, Pavir.2NG577900, Pavir.2NG578000, Pavir.2NG584500, Pavir.2NG584700, Pavir.2NG590700, Pavir.2NG592000, Pavir.2NG592100, Pavir.2NG598700, Pavir.2NG599400,
Pavir.2NG606000, Pavir.2NG611100, Pavir.2NG612600, Pavir.2NG613900, Pavir.2NG614400, Pavir.2NG615000, Pavir.2NG615200, Pavir.2NG615500, Pavir.2NG615600, Pavir.2NG618400, Pavir.2NG621500, Pavir.2NG623400, Pavir.2NG626600, Pavir.2NG628100, Pavir.2NG629800, Pavir.2NG630500, Pavir.2NG631700, Pavir.2NG632500, Pavir.2NG633100, Pavir.2NG638400, Pavir.2NG638600, Pavir.2NG638800, Pavir.2NG642600, Pavir.2NG645800, Pavir.2NG647600,
Pavir.2NG648400, Pavir.2NG651700, Pavir.3KG002200, Pavir.3KG002500, Pavir.3KG006300, Pavir.3KG009000, Pavir.3KG009700, Pavir.3KG010200, Pavir.3KG023100, Pavir.3KG023600, Pavir.3KG024100, Pavir.3KG024300, Pavir.3KG025400, Pavir.3KG026600, Pavir.3KG031400, Pavir.3KG031600, Pavir.3KG033500, Pavir.3KG037400, Pavir.3KG038900, Pavir.3KG041900, Pavir.3KG042100, Pavir.3KG043500, Pavir.3KG053100, Pavir.3KG057700, Pavir.3KG057800,
Pavir.3KG057900, Pavir.3KG061600, Pavir.3KG062900, Pavir.3KG066200, Pavir.3KG068800, Pavir.3KG071200, Pavir.3KG071800, Pavir.3KG076500, Pavir.3KG077000, Pavir.3KG079600, Pavir.3KG079700, Pavir.3KG080200, Pavir.3KG082200, Pavir.3KG082800, Pavir.3KG082900, Pavir.3KG083100, Pavir.3KG088500, Pavir.3KG089000, Pavir.3KG092300, Pavir.3KG095800, Pavir.3KG096300, Pavir.3KG096500, Pavir.3KG097500, Pavir.3KG102000, Pavir.3KG102800,
Pavir.3KG106600, Pavir.3KG109700, Pavir.3KG113400, Pavir.3KG117100, Pavir.3KG117200, Pavir.3KG125500, Pavir.3KG131300, Pavir.3KG135700, Pavir.3KG137000, Pavir.3KG138000, Pavir.3KG139800, Pavir.3KG139900, Pavir.3KG140100, Pavir.3KG141200, Pavir.3KG141800, Pavir.3KG142100, Pavir.3KG144500, Pavir.3KG147100, Pavir.3KG148100, Pavir.3KG148600, Pavir.3KG148800, Pavir.3KG154400, Pavir.3KG154500, Pavir.3KG159200, Pavir.3KG160300,
Pavir.3KG161000, Pavir.3KG165000, Pavir.3KG165900, Pavir.3KG172200, Pavir.3KG173300, Pavir.3KG179500, Pavir.3KG183400, Pavir.3KG183900, Pavir.3KG185300, Pavir.3KG186300, Pavir.3KG187500, Pavir.3KG188700, Pavir.3KG189700, Pavir.3KG189800, Pavir.3KG190700, Pavir.3KG191100, Pavir.3KG194400, Pavir.3KG194800, Pavir.3KG195200, Pavir.3KG195500, Pavir.3KG198500, Pavir.3KG199100, Pavir.3KG201100, Pavir.3KG203300, Pavir.3KG203700,
Pavir.3KG204000, Pavir.3KG204700, Pavir.3KG204800, Pavir.3KG205300, Pavir.3KG206900, Pavir.3KG209200, Pavir.3KG209900, Pavir.3KG211500, Pavir.3KG211600, Pavir.3KG214100, Pavir.3KG215700, Pavir.3KG218400, Pavir.3KG223300, Pavir.3KG227900, Pavir.3KG231500, Pavir.3KG234400, Pavir.3KG236200, Pavir.3KG239800, Pavir.3KG244900, Pavir.3KG245600, Pavir.3KG245800, Pavir.3KG245900, Pavir.3KG254700, Pavir.3KG254800, Pavir.3KG256100,
Pavir.3KG257700, Pavir.3KG257900, Pavir.3KG259600, Pavir.3KG265900, Pavir.3KG266400, Pavir.3KG266700, Pavir.3KG267100, Pavir.3KG275300, Pavir.3KG277500, Pavir.3KG280900, Pavir.3KG281400, Pavir.3KG281800, Pavir.3KG282700, Pavir.3KG285900, Pavir.3KG287000, Pavir.3KG288700, Pavir.3KG289200, Pavir.3KG292300, Pavir.3KG294000, Pavir.3KG295000, Pavir.3KG300200, Pavir.3KG305200, Pavir.3KG306500, Pavir.3KG307000, Pavir.3KG307400,
Pavir.3KG309100, Pavir.3KG311300, Pavir.3KG316600, Pavir.3KG320000, Pavir.3KG321800, Pavir.3KG325600, Pavir.3KG328400, Pavir.3KG336900, Pavir.3KG337100, Pavir.3KG347600, Pavir.3KG350100, Pavir.3KG351300, Pavir.3KG351700, Pavir.3KG355200, Pavir.3KG357200, Pavir.3KG357400, Pavir.3KG357700, Pavir.3KG358800, Pavir.3KG361200, Pavir.3KG362700, Pavir.3KG376700, Pavir.3KG379500, Pavir.3KG383500, Pavir.3KG385600, Pavir.3KG386200,
Pavir.3KG386600, Pavir.3KG389500, Pavir.3KG401900, Pavir.3KG404400, Pavir.3KG407700, Pavir.3KG407900, Pavir.3KG408400, Pavir.3KG409000, Pavir.3KG409700, Pavir.3KG411500, Pavir.3KG412200, Pavir.3KG413400, Pavir.3KG416200, Pavir.3KG416300, Pavir.3KG416500, Pavir.3KG417500, Pavir.3KG418500, Pavir.3KG418600, Pavir.3KG420800, Pavir.3KG426500, Pavir.3KG427500, Pavir.3KG430100, Pavir.3KG431000, Pavir.3KG432500, Pavir.3KG434500,
Pavir.3KG439900, Pavir.3KG440800, Pavir.3KG444500, Pavir.3KG446200, Pavir.3KG446600, Pavir.3KG447200, Pavir.3KG448200, Pavir.3KG449400, Pavir.3KG451200, Pavir.3KG456600, Pavir.3KG457200, Pavir.3KG465800, Pavir.3KG468600, Pavir.3KG469500, Pavir.3KG471100, Pavir.3KG472600, Pavir.3KG476800, Pavir.3KG481600, Pavir.3KG482500, Pavir.3KG488200, Pavir.3KG490700, Pavir.3KG490900, Pavir.3KG491800, Pavir.3KG497000, Pavir.3KG497800,
Pavir.3KG499400, Pavir.3KG501200, Pavir.3KG503800, Pavir.3KG514500, Pavir.3KG515200, Pavir.3KG519500, Pavir.3KG522800, Pavir.3KG523300, Pavir.3KG533700, Pavir.3KG535100, Pavir.3KG537600, Pavir.3KG539900, Pavir.3KG542900, Pavir.3KG543300, Pavir.3KG543700, Pavir.3KG544200, Pavir.3KG546600, Pavir.3KG547600, Pavir.3KG548200, Pavir.3KG551900, Pavir.3KG552300, Pavir.3KG556500, Pavir.3KG557000, Pavir.3KG558100, Pavir.3KG567400,
Pavir.3KG570200, Pavir.3KG571300, Pavir.3KG573100, Pavir.3KG574400, Pavir.3KG575900, Pavir.3KG576000, Pavir.3KG576600, Pavir.3NG002600, Pavir.3NG004900, Pavir.3NG005700, Pavir.3NG006500, Pavir.3NG012900, Pavir.3NG014900, Pavir.3NG021500, Pavir.3NG021600, Pavir.3NG025000, Pavir.3NG025500, Pavir.3NG027300, Pavir.3NG027500, Pavir.3NG028500, Pavir.3NG030300, Pavir.3NG030600, Pavir.3NG031400, Pavir.3NG033000, Pavir.3NG033400,
Pavir.3NG034600, Pavir.3NG038500, Pavir.3NG039000, Pavir.3NG039500, Pavir.3NG041300, Pavir.3NG041500, Pavir.3NG042000, Pavir.3NG043800, Pavir.3NG044000, Pavir.3NG044400, Pavir.3NG044900, Pavir.3NG046400, Pavir.3NG048800, Pavir.3NG050400, Pavir.3NG053400, Pavir.3NG054800, Pavir.3NG054900, Pavir.3NG055200, Pavir.3NG056400, Pavir.3NG058700, Pavir.3NG063600, Pavir.3NG063900, Pavir.3NG066800, Pavir.3NG068700, Pavir.3NG069400,
Pavir.3NG075000, Pavir.3NG075900, Pavir.3NG077800, Pavir.3NG078100, Pavir.3NG079700, Pavir.3NG081400, Pavir.3NG082800, Pavir.3NG083800, Pavir.3NG085200, Pavir.3NG087800, Pavir.3NG087900, Pavir.3NG091300, Pavir.3NG093800, Pavir.3NG094900, Pavir.3NG096900, Pavir.3NG100000, Pavir.3NG100100, Pavir.3NG100500, Pavir.3NG102000, Pavir.3NG105500, Pavir.3NG105600, Pavir.3NG108800, Pavir.3NG113800, Pavir.3NG118000, Pavir.3NG118400,
Pavir.3NG119300, Pavir.3NG120300, Pavir.3NG124900, Pavir.3NG129500, Pavir.3NG134400, Pavir.3NG136600, Pavir.3NG139600, Pavir.3NG142700, Pavir.3NG144200, Pavir.3NG145800, Pavir.3NG149700, Pavir.3NG152900, Pavir.3NG153600, Pavir.3NG159000, Pavir.3NG159600, Pavir.3NG159800, Pavir.3NG161000, Pavir.3NG162300, Pavir.3NG165000, Pavir.3NG168100, Pavir.3NG169400, Pavir.3NG170600, Pavir.3NG173500, Pavir.3NG174900, Pavir.3NG177200,
Pavir.3NG179700, Pavir.3NG181500, Pavir.3NG182000, Pavir.3NG185700, Pavir.3NG186900, Pavir.3NG189000, Pavir.3NG189300, Pavir.3NG189700, Pavir.3NG189800, Pavir.3NG192500, Pavir.3NG193300, Pavir.3NG196100, Pavir.3NG197300, Pavir.3NG199400, Pavir.3NG211400, Pavir.3NG212700, Pavir.3NG213000, Pavir.3NG213700, Pavir.3NG213800, Pavir.3NG214700, Pavir.3NG215600, Pavir.3NG215800, Pavir.3NG219600, Pavir.3NG219900, Pavir.3NG223100,
Pavir.3NG224000, Pavir.3NG231100, Pavir.3NG235400, Pavir.3NG238500, Pavir.3NG240600, Pavir.3NG240900, Pavir.3NG243800, Pavir.3NG245600, Pavir.3NG248400, Pavir.3NG249100, Pavir.3NG253400, Pavir.3NG254300, Pavir.3NG254400, Pavir.3NG255200, Pavir.3NG255300, Pavir.3NG255400, Pavir.3NG256400, Pavir.3NG263500, Pavir.3NG264100, Pavir.3NG264400, Pavir.3NG265000, Pavir.3NG266800, Pavir.3NG266900, Pavir.3NG267000, Pavir.3NG269600
